Organism: Podiceps cristatus. Proteins placed by automatic annotation (unreviewed entries).

Sub-pathway: dimethylallyl diphosphate from isopentenyl diphosphate
Step 1 of 1: isopentenyl-diphosphate Delta-isomerase (EC 5.3.3.2). Genes: N338_06088 (A0A094L4R7)
  isopentenyl diphosphate = dimethylallyl diphosphate [RHEA:23284]

Pathway: dimethylallyl diphosphate biosynthesis (isoprenoid biosynthesis) in Podiceps cristatus.
